Slc2a9
Organism: Rattus norvegicus (translated from human by orthology)
Evidence: text mining, prediction, high-throughput screens or automatic expansion of pathway diagrams; not curated as such by hand
Identifier: D4A237

Text-mined or predicted regulation:
- Transcription factors without a cited paper, each regulates transcription of Slc2a9: A0A8I5ZMQ8, A6IHU9, Egr1, Ets1, Fos, Foxa1, Mitf, Prdm14, Runx1, Tfap2c [PAZAR, DoRothEA confidence D]; A6IHA5, Atf3, Grhl2, Hnf4g, Nr2f6, Smad1, Znf750 [ReMap, DoRothEA confidence D]; Hnf4a [ENCODE-proximal, PAZAR, ReMap, DoRothEA confidence B]; Jun [ENCODE-proximal]; Sox10 [JASPAR, ReMap, DoRothEA confidence C]